Organism: Marchantia polymorpha
Source: MapMan bin assignment (MapMan store resource 538)

Genes assigned to this bin (1):
- mapoly0049s0009

MapMan bin: Redox homeostasis > thiol-based redox regulation > thioredoxin activities > nucleoredoxin
Identifier: 10.4.3.8
Parent bin: Redox homeostasis > thiol-based redox regulation > thioredoxin activities
